Organism: Pandoraea oxalativorans. Proteins placed by automatic annotation (unreviewed entries).

Sub-pathway: glutathione from L-cysteine and L-glutamate
Step 1 of 2: glutamate--cysteine ligase (EC 6.3.2.2). Genes: gshA (MB84_19025, A0A0E3YHR0)
  L-cysteine + L-glutamate + ATP = gamma-L-glutamyl-L-cysteine + ADP + phosphate + H(+) [RHEA:13285]
Step 2 of 2: glutathione synthase (EC 6.3.2.3). Genes: gshB (MB84_07055, A0A0E3YC96)
  gamma-L-glutamyl-L-cysteine + glycine + ATP = glutathione + ADP + phosphate + H(+) [RHEA:13557]

Pathway: glutathione biosynthesis (sulfur metabolism) in Pandoraea oxalativorans.
